MapMan bin: Cell cycle organisation > mitosis and meiosis > sister chromatid separation > cohesin loading > SCC2-SCC4 adherin complex > adherin (SCC2)
Species: Asparagus officinalis
Database: MapMan bin assignment (PLAZA 5.0)
Identifier: 13.3.4.2.1.1
Parent bin: Cell cycle organisation > mitosis and meiosis > sister chromatid separation > cohesin loading > SCC2-SCC4 adherin complex

Genes assigned to this bin (1):
- evm.TU.AsparagusV1_03.2056.V1.1
